Path2Models BMID000000142644: D-Arginine and D-ornithine metabolism
Organism: Cycloclasticus sp. (strain P1)
3 reactions and 1 gene.
The model assigns no subsystems; reactions are grouped by the KEGG pathway of their KEGG reaction, so a group may be only a fragment of its pathway. Arrows are two-way because the pipeline did not curate directions.

reaction | equation | compartment | EC | gene rule | PMID
MNXR15203_i: D-Arginine:2-oxoglutarate aminotransferase | D-argininium(1+) + a 2-oxocarboxylate ⇌ 5-guanidino-2-oxopentanoate + a D-amino acid | intracellular | 2.6.1.21 | Q91_1752 | -
MNXR15056_i: D-Ornithine:2-oxoglutarate aminotransferase | D-ornithinium(1+) + a 2-oxocarboxylate ⇌ 5-amino-2-oxopentanoic acid zwitterion + a D-amino acid | intracellular | 2.6.1.21 | Q91_1752 | -
MNXR1771_i: D-Ornithine:oxygen oxidoreductase (deaminating) | NH4(+) + 5-amino-2-oxopentanoic acid zwitterion + hydrogen peroxide ⇌ D-ornithinium(1+) + H2O + dioxygen | intracellular | 1.4.3.3 | Q91_1752 | -